Ascorbate and aldarate metabolism in Escherichia sp 4 1 40B
Subsystem of AGORA2 Escherichia sp 4 1 40B, a genome-scale metabolic model of Escherichia sp 4 1 40B, version 2.01. It holds 7 reactions and 8 genes.

1. L-ascorbate 6-phosphate lactonase (ASCBPL), EC 3.1.1.-
   L-ascorbate-6-phosphate + H2O => 3-keto-L-gulonate-6-phosphate + H+  (cytosol)
   Genes: 457401.3.peg.3842

2. 2,5-diketo-D-gluconate reductase (DKGLCNR1), EC 1.1.1.346
   2,5-diketo-D-gluconate + H+ + NADPH => 2-Dehydro-L-gulonate + NADP+  (cytosol)
   Genes: 457401.3.peg.2461 and 457401.3.peg.3177

3. galactarate dehydratase (GALCTD), EC 4.2.1.42
   D-Galactarate => 5-Dehydro-4-deoxy-D-glucarate + H2O  (cytosol)
   Genes: (457401.3.peg.2551 and 457401.3.peg.2552) or 457401.3.peg.3061

4. 5-dehydro-4-deoxyglucarate aldolase (GLCRAL), EC 4.1.2.20
   5-Dehydro-4-deoxy-D-glucarate => 2-Hydroxy-3-oxopropanoate + Pyruvate  (cytosol)
   Genes: 457401.3.peg.3064

5. 2-dehydro-3-deoxyglucarate aldolase (EC 4.1.2.20) (2DH3DGLCA)
   2-Hydroxy-3-oxopropanoate + Pyruvate <=> 2-Dehydro-3-deoxy-D-glucarate  (cytosol)
   Genes: 457401.3.peg.3064

6. glucarate dehydratase (GLCRD), EC 4.2.1.40
   D-glucarate(2-) => 5-Dehydro-4-deoxy-D-glucarate + H2O  (cytosol)
   Genes: 457401.3.peg.2760

7. D-glucarate hydro-lyase (GLCRHL), EC 4.2.1.40
   D-glucarate(2-) => 2-Dehydro-3-deoxy-D-glucarate + H2O  (cytosol)
   Genes: 457401.3.peg.2760

Genes: 457401.3.peg.3064, 457401.3.peg.3842, 457401.3.peg.2461, 457401.3.peg.3177, 457401.3.peg.2551, 457401.3.peg.2552, 457401.3.peg.3061, 457401.3.peg.2760